Organism: Corynebacterium wankanglinii. Proteins placed by automatic annotation (unreviewed entries).

Sub-pathway: (S)-tetrahydrodipicolinate from L-aspartate
Step 1 of 4: aspartate kinase (EC 2.7.2.4). Genes: HMA55_00465 (A0A7H0KAE2)
  L-aspartate + ATP = 4-phospho-L-aspartate + ADP [RHEA:23776]
Step 2 of 4: aspartate-semialdehyde dehydrogenase (EC 1.2.1.11). Genes: asd (HMA55_00460, A0A7H0KAE3)
  L-aspartate 4-semialdehyde + phosphate + NADP(+) = 4-phospho-L-aspartate + NADPH + H(+) [RHEA:24284]
Step 3 of 4: 4-hydroxy-tetrahydrodipicolinate synthase (EC 4.3.3.7). Genes: dapA (HMA55_04290, A0A7H0K8S9)
  L-aspartate 4-semialdehyde + pyruvate = (2S,4S)-4-hydroxy-2,3,4,5-tetrahydrodipicolinate + H2O + H(+) [RHEA:34171]
Step 4 of 4: 4-hydroxy-tetrahydrodipicolinate reductase (EC 1.17.1.8). Genes: dapB (HMA55_04300, A0A7H0K8T1)
  (S)-2,3,4,5-tetrahydrodipicolinate + NADP(+) + H2O = (2S,4S)-4-hydroxy-2,3,4,5-tetrahydrodipicolinate + NADPH + H(+) [RHEA:35331]
  (S)-2,3,4,5-tetrahydrodipicolinate + NAD(+) + H2O = (2S,4S)-4-hydroxy-2,3,4,5-tetrahydrodipicolinate + NADH + H(+) [RHEA:35323]

Sub-pathway: LL-2,6-diaminopimelate from (S)-tetrahydrodipicolinate (succinylase route)
Step 1 of 3: 2,3,4,5-tetrahydropyridine-2,6-dicarboxylate N-succinyltransferase (EC 2.3.1.117). Genes: dapD (HMA55_07090, A0A7H0KC05)
  (S)-2,3,4,5-tetrahydrodipicolinate + succinyl-CoA + H2O = (S)-2-succinylamino-6-oxoheptanedioate + CoA [RHEA:17325]

Sub-pathway: DL-2,6-diaminopimelate from LL-2,6-diaminopimelate
Step 1 of 1: diaminopimelate epimerase (EC 5.1.1.7). Genes: dapF (HMA55_04170, A0A7V8UTJ7)
  (2S,6S)-2,6-diaminopimelate = meso-2,6-diaminopimelate [RHEA:15393]

Sub-pathway: L-lysine from DL-2,6-diaminopimelate
Step 1 of 1: diaminopimelate decarboxylase (EC 4.1.1.20). Genes: lysA (HMA55_06725, A0A7V9A272)
  meso-2,6-diaminopimelate + H(+) = L-lysine + CO2 [RHEA:15101]

Pathway: L-lysine biosynthesis via DAP pathway (amino-acid biosynthesis) in Corynebacterium wankanglinii.
